# Mismatch repair - Acidithiobacillus ferrianus
KEGG pathway afh03430
Organism: Acidithiobacillus ferrianus (Prokaryotes > Bacteria > other Pseudomonadota > Acidithiobacillus)
Derived from the reference map by orthology, which does not show that the pathway is active here.
Only part of this genome's gene assignments is listed here.
Class: Genetic Information Processing > Replication and repair

DNA mismatch repair (MMR) is a highly conserved biological pathway that plays a key role in maintaining genomic stability. MMR corrects DNA mismatches generated during DNA replication, thereby preventing mutations from becoming permanent in dividing cells. MMR also suppresses homologous recombination and was recently shown to play a role in DNA damage signaling. Defects in MMR are associated with genome-wide instability, predisposition to certain types of cancer including HNPCC, resistance to certain chemotherapeutic agents, and abnormalities in meiosis and sterility in mammalian systems. The Escherichia coli MMR pathway has been extensively studied and is well characterized. In E. coli, the mismatch-activated MutS-MutL-ATP complex licenses MutH to incise the nearest unmethylated GATC sequence. UvrD and an exonuclease generate a gap. This gap is filled by pol III and DNA ligase. The GATC sites are then methylated by Dam. Several human MMR proteins have been identified based on their homology to E. coli MMR proteins. These include human homologs of MutS and MutL. Although E. coli MutS and MutL proteins are homodimers, human MutS and MutL homologs are heterodimers. The role of hemimethylated dGATC sites as a signal for strand discrimination is not conserved from E. coli to human. Human MMR is presumed to be nick-directed in vivo, and is thought to discriminate daughter and template strands using a strand-specific nick.

## Genes
- ligA (GL267_007185): DNA ligase (NAD+) [K01972; EC 6.5.1.2]
- dnaE (GL267_009010): DNA polymerase III subunit alpha [K02337; EC 2.7.7.7]
- dnaN (GL267_000010): DNA polymerase III subunit beta [K02338; EC 2.7.7.7]
- GL267_010635: DNA polymerase III subunit chi [K02339; EC 2.7.7.7]
- holA (GL267_003785): DNA polymerase III subunit delta [K02340; EC 2.7.7.7]
- dnaQ (GL267_002075): DNA polymerase III subunit epsilon [K02342; EC 2.7.7.7]
- dnaX (GL267_007905): DNA polymerase III subunit gamma/tau [K02343; EC 2.7.7.7]
- mutS (GL267_005520): DNA mismatch repair protein MutS [K03555]
- mutL (GL267_007865): DNA mismatch repair protein MutL [K03572]
- xseA (GL267_006900): exodeoxyribonuclease VII large subunit [K03601; EC 3.1.11.6]
- xseB (GL267_006880): exodeoxyribonuclease VII small subunit [K03602; EC 3.1.11.6]
- GL267_003185: Smr/MutS family protein [K07456]
- GL267_005350: DNA mismatch repair protein MutS [K07456]
